Ethanolamine degradation in Leptospira neocaledonica

Class: Amine and polyamine degradation. Proteins placed by automatic annotation (unreviewed entries).

Member: ethanolamine ammonia-lyase (EC 4.3.1.7). Genes: eutC (CH365_08775, A0A2N0A018), eutB (CH365_08780, A0A2N0A042)
  ethanolamine = acetaldehyde + NH4(+) [RHEA:15313]
